# Bacterial secretion system - Borreliella lanei
KEGG pathway blan03070
Organism: Borreliella lanei (Prokaryotes > Bacteria > Spirochaetota > Borreliella)
Derived from the reference map by orthology, which does not show that the pathway is active here.
Class: Environmental Information Processing > Membrane transport

Gram-negative bacteria secrete a wide range of proteins whose functions include biogenesis of organelles, such as pilli and flagella, nutrient acquisition, virulence, and efflux of drugs and other toxins. Six distinct secretion systems have been shown to mediate protein export through the inner and outer membranes of Gram-negative bacteria. These pathways are highly conserved throughout the Gram-negative bacterial species. In Gram-positive bacteria, secreted proteins are commonly translocated across the single membrane by the Sec pathway or the two-arginine (Tat) pathway.

## Genes
- QIA23_01220: TolC family protein [K12340]
- secD (QIA23_03815): protein translocase subunit SecD [K03072]
- secF (QIA23_03820): protein translocase subunit SecF [K03074]
- secE (QIA23_02460): preprotein translocase subunit SecE [K03073]
- secG (QIA23_00790): preprotein translocase subunit SecG [K03075]
- secY (QIA23_03015): preprotein translocase subunit SecY [K03076]
- yajC (QIA23_03810): preprotein translocase subunit YajC [K03210]
- yidC (QIA23_02715): membrane protein insertase YidC [K03217]
- secA (QIA23_01270): preprotein translocase subunit SecA [K03070; EC 7.4.2.8]
- ftsY (QIA23_00900): signal recognition particle-docking protein FtsY [K03110]
- ffh (QIA23_04025): signal recognition particle protein [K03106; EC 3.6.5.4]
